Aminoacyl-tRNA biosynthesis - Pseudomonas nitroreducens
KEGG pathway pnt00970
Organism: Pseudomonas nitroreducens (Prokaryotes > Bacteria > other Gammaproteobacteria > Pseudomonas)
Genes are placed on KEGG's reference pathway by orthology. The organism may not use every step.
Class: Genetic Information Processing > Translation

## Reactions
- L-Asparaginyl-tRNA(Asn) => L-Aspartyl-tRNA(Asn). L-Asparaginyl-tRNA(Asn) + L-Glutamate + Orthophosphate + ADP <=> L-Aspartyl-tRNA(Asn) + L-Glutamine + ATP + H2O (R04212, EC 6.3.5.6). Catalysed by aspartyl-tRNA(Asn)/glutamyl-tRNA(Gln) amidotransferase subunit A: gatA (G5B91_05735); aspartyl-tRNA(Asn)/glutamyl-tRNA(Gln) amidotransferase subunit B: gatB (G5B91_05730); aspartyl-tRNA(Asn)/glutamyl-tRNA(Gln) amidotransferase subunit C: gatC (G5B91_05740).
- Glutaminyl-tRNA => L-Glutamyl-tRNA(Gln). Glutaminyl-tRNA + L-Glutamate + Orthophosphate + ADP <=> L-Glutamyl-tRNA(Gln) + L-Glutamine + ATP + H2O (R03905, EC 6.3.5.7). Catalysed by aspartyl-tRNA(Asn)/glutamyl-tRNA(Gln) amidotransferase subunit A: gatA; aspartyl-tRNA(Asn)/glutamyl-tRNA(Gln) amidotransferase subunit B: gatB; aspartyl-tRNA(Asn)/glutamyl-tRNA(Gln) amidotransferase subunit C: gatC.
- L-Glutamate => L-Glutamyl-tRNA(Glu). tRNA(Glu) + L-Glutamate + ATP <=> L-Glutamyl-tRNA(Glu) + Diphosphate + AMP (R05578, EC 6.1.1.17). Catalysed by glutamyl-tRNA synthetase: G5B91_22605.

## Other genes on the map
- G5B91_03340: tRNA-Ala [K14218]
- G5B91_11235: tRNA-Ala [K14218]
- G5B91_22590: tRNA-Ala [K14218]
- G5B91_22600: tRNA-Ala [K14218]
- G5B91_27845: tRNA-Ala [K14218]
- G5B91_27870: tRNA-Ala [K14218]
- G5B91_31625: tRNA-Ala [K14218]
- G5B91_01740: tRNA-Arg [K14219]
- G5B91_12015: tRNA-Arg [K14219]
- G5B91_23265: tRNA-Arg [K14219]
- G5B91_23295: tRNA-Arg [K14219]
- G5B91_23300: tRNA-Arg [K14219]
- G5B91_05260: tRNA-Asn [K14220]
- G5B91_11045: tRNA-Asn [K14220]
- G5B91_22635: tRNA-Asn [K14220]
- G5B91_22420: tRNA-Asp [K14221]
- G5B91_22425: tRNA-Asp [K14221]
- G5B91_24130: tRNA-Asp [K14221]
- G5B91_17775: tRNA-Cys [K14222]
- G5B91_27165: tRNA-Gln [K14223]
- G5B91_27170: tRNA-Gln [K14223]
- G5B91_21285: tRNA-Glu [K14224]
- G5B91_22585: tRNA-Glu [K14224]
- G5B91_22595: tRNA-Glu [K14224]
- G5B91_03375: tRNA-Gly [K14225]
- G5B91_07500: tRNA-Gly [K14225]
- G5B91_17780: tRNA-Gly [K14225]
- G5B91_21270: tRNA-Gly [K14225]
- G5B91_21275: tRNA-Gly [K14225]
- G5B91_21280: tRNA-Gly [K14225]
- G5B91_12020: tRNA-His [K14226]
- G5B91_03335: tRNA-Ile [K14227]
- G5B91_11230: tRNA-Ile [K14227]
- G5B91_27850: tRNA-Ile [K14227]
- G5B91_27875: tRNA-Ile [K14227]
- G5B91_31630: tRNA-Ile [K14227]
- G5B91_12025: tRNA-Leu [K14228]
- G5B91_17770: tRNA-Leu [K14228]
- G5B91_25510: tRNA-Leu [K14228]
- G5B91_28140: tRNA-Leu [K14228]
- G5B91_29385: tRNA-Leu [K14228]
- G5B91_29390: tRNA-Leu [K14228]
- G5B91_05270: tRNA-Lys [K14229]
- G5B91_24445: tRNA-Lys [K14229]
- G5B91_02950: tRNA-Ile [K14230]
- G5B91_23730: tRNA-Met [K14230]
- G5B91_23735: tRNA-Met [K14230]
- G5B91_23740: tRNA-Met [K14230]
- G5B91_27745: tRNA-Met [K14230]
- G5B91_28135: tRNA-Met [K14230]
- G5B91_30395: tRNA-Phe [K14231]
- G5B91_05265: tRNA-Pro [K14232]
- G5B91_10770: tRNA-Pro [K14232]
- G5B91_22120: tRNA-Pro [K14232]
- G5B91_18170: tRNA-Ser [K14233]
- G5B91_21455: tRNA-Ser [K14233]
- G5B91_23305: tRNA-Ser [K14233]
- G5B91_24390: tRNA-Ser [K14233]
- G5B91_03380: tRNA-Thr [K14234]
- G5B91_05390: tRNA-Thr [K14234]
- G5B91_11040: tRNA-Thr [K14234]
- G5B91_30450: tRNA-Thr [K14234]
- G5B91_03390: tRNA-Trp [K14235]
- G5B91_03370: tRNA-Tyr [K14236]
- G5B91_10705: tRNA-Val [K14237]
- G5B91_22430: tRNA-Val [K14237]
- G5B91_24135: tRNA-Val [K14237]
- G5B91_28755: tRNA-Sec [K14238]
